A KEGG organism pathway
Organism: Allosaccharopolyspora coralli (Prokaryotes > Bacteria > Actinomycetota > Allosaccharopolyspora)
Derived from the reference map by orthology, which does not show that the pathway is active here.

## Reaction sequence 1 (genes listed for only part of it)
1) GTP => Formamidopyrimidine nucleoside triphosphate. GTP + H2O <=> Formamidopyrimidine nucleoside triphosphate (R00428, EC 3.5.4.16). Catalysed by GTP cyclohydrolase IA: folE (GIY23_01605), folE (GIY23_12700).
2) Formamidopyrimidine nucleoside triphosphate => 2,5-Diaminopyrimidine nucleoside triphosphate. Formamidopyrimidine nucleoside triphosphate + H2O <=> 2,5-Diaminopyrimidine nucleoside triphosphate + Formate (R05046, EC 3.5.4.16). Catalysed by GTP cyclohydrolase IA: folE.
3) 2,5-Diaminopyrimidine nucleoside triphosphate <=> 2,5-Diamino-6-(5'-triphosphoryl-3',4'-trihydroxy-2'-oxopentyl)-amino-4-oxopyrimidine (R05048, EC 3.5.4.16). Catalysed by GTP cyclohydrolase IA: folE.
4) 2,5-Diamino-6-(5'-triphosphoryl-3',4'-trihydroxy-2'-oxopentyl)-amino-4-oxopyrimidine => 7,8-Dihydroneopterin 3'-triphosphate. 7,8-Dihydroneopterin 3'-triphosphate + H2O <=> 2,5-Diamino-6-(5'-triphosphoryl-3',4'-trihydroxy-2'-oxopentyl)-amino-4-oxopyrimidine (R04639, EC 3.5.4.16). Catalysed by GTP cyclohydrolase IA: folE.
5) 7,8-Dihydroneopterin 3'-triphosphate => Dihydroneopterin phosphate. Reaction R04638. No gene is listed for this step.
6) Dihydroneopterin phosphate => 7,8-Dihydroneopterin. Reaction R04621. No gene is listed for this step.
Alternative to steps 5-6: 7,8-Dihydroneopterin 3'-triphosphate => 7,8-Dihydroneopterin. 7,8-Dihydroneopterin 3'-triphosphate + 3 H2O <=> 7,8-Dihydroneopterin + 3 Orthophosphate (R04620, EC 3.1.3.1). Catalysed by alkaline phosphatase D: GIY23_19875, GIY23_19880.
7) 7,8-Dihydroneopterin => 6-(Hydroxymethyl)-7,8-dihydropterin. 7,8-Dihydroneopterin <=> Glycolaldehyde + 6-(Hydroxymethyl)-7,8-dihydropterin (R03504, EC 4.1.2.25). Catalysed by 7,8-dihydroneopterin aldolase/epimerase/oxygenase: folB (GIY23_01615).
8) 6-(Hydroxymethyl)-7,8-dihydropterin => 6-Hydroxymethyl-7,8-dihydropterin diphosphate. ATP + 6-(Hydroxymethyl)-7,8-dihydropterin <=> AMP + 6-Hydroxymethyl-7,8-dihydropterin diphosphate (R03503, EC 2.7.6.3). Catalysed by 2-amino-4-hydroxy-6-hydroxymethyldihydropteridine diphosphokinase: folK (GIY23_01620).
9) From the product of step 7: 6-(Hydroxymethyl)-7,8-dihydropterin => Dihydropteroate. 6-(Hydroxymethyl)-7,8-dihydropterin + 4-Aminobenzoate <=> Dihydropteroate + H2O (R03066, EC 2.5.1.15). Catalysed by dihydropteroate synthase: folP (GIY23_04300), folP (GIY23_01610).
10) From the product of step 8: 6-Hydroxymethyl-7,8-dihydropterin diphosphate => Dihydropteroate. 6-Hydroxymethyl-7,8-dihydropterin diphosphate + 4-Aminobenzoate <=> Diphosphate + Dihydropteroate (R03067, EC 2.5.1.15). Catalysed by dihydropteroate synthase: folP.
11) Dihydropteroate => Dihydrofolate. ATP + Dihydropteroate + L-Glutamate <=> ADP + Orthophosphate + Dihydrofolate (R02237, EC 6.3.2.12, 6.3.2.17). Catalysed by dihydrofolate synthase / folylpolyglutamate synthase: GIY23_06355.
12) Dihydrofolate <=> Tetrahydrofolate. Reaction R00936 or R00939. No gene is listed for this step.

## Further reactions
GTP => 2,5-Diamino-6-(5-phospho-D-ribosylamino)pyrimidin-4(3H)-one. GTP + 4 H2O <=> Formate + 2,5-Diamino-6-(5-phospho-D-ribosylamino)pyrimidin-4(3H)-one + 2 Orthophosphate (R00425, EC 3.5.4.25). Catalysed by 3,4-dihydroxy 2-butanone 4-phosphate synthase / GTP cyclohydrolase II: GIY23_09370.
GTP => (8S)-3',8-Cyclo-7,8-dihydroguanosine 5'-triphosphate. GTP + S-Adenosyl-L-methionine + Reduced acceptor <=> (8S)-3',8-Cyclo-7,8-dihydroguanosine 5'-triphosphate + 5'-Deoxyadenosine + L-Methionine + Acceptor (R09394, EC 4.1.99.22). Catalysed by GTP 3',8-cyclase: moaA (GIY23_02425).
(8S)-3',8-Cyclo-7,8-dihydroguanosine 5'-triphosphate => Precursor Z. (8S)-3',8-Cyclo-7,8-dihydroguanosine 5'-triphosphate + H2O <=> Precursor Z + Diphosphate (R11372, EC 4.6.1.17). Catalysed by cyclic pyranopterin monophosphate synthase: moaC (GIY23_02405).
Adenylated molybdopterin => Molybdoenzyme molybdenum cofactor. Adenylated molybdopterin + Molybdate <=> Molybdoenzyme molybdenum cofactor + AMP + H2O (R09735, EC 2.10.1.1). Catalysed by molybdopterin molybdotransferase: GIY23_02215, GIY23_02985.
7,8-Dihydroneopterin => 7,8-Dihydroxanthopterin. 7,8-Dihydroneopterin + Oxygen <=> 7,8-Dihydroxanthopterin + Formate + Glycolaldehyde (R11037, EC 1.13.11.81). Catalysed by 7,8-dihydroneopterin aldolase/epimerase/oxygenase: folB.
7,8-Dihydroneopterin <=> 7,8-Dihydromonapterin (R11073, EC 5.1.99.8). Catalysed by 7,8-dihydroneopterin aldolase/epimerase/oxygenase: folB.
Tetrahydrofolate <=> THF-L-glutamate. ATP + Tetrahydrofolate + L-Glutamate <=> ADP + Orthophosphate + THF-L-glutamate (R00942, EC 6.3.2.17). Catalysed by dihydrofolate synthase / folylpolyglutamate synthase: GIY23_06355.
4a-Hydroxytetrahydrobiopterin => Dihydrobiopterin. 4a-Hydroxytetrahydrobiopterin <=> Dihydrobiopterin + H2O (R04734, EC 4.2.1.96). Catalysed by 4a-hydroxytetrahydrobiopterin dehydratase: GIY23_04160.
Chorismate => 4-Amino-4-deoxychorismate. Chorismate + L-Glutamine <=> 4-Amino-4-deoxychorismate + L-Glutamate (R01716, EC 2.6.1.85). Catalysed by para-aminobenzoate synthetase component II: GIY23_00125; para-aminobenzoate synthetase component I: GIY23_03085.
4-Amino-4-deoxychorismate => 4-Aminobenzoate. 4-Amino-4-deoxychorismate <=> 4-Aminobenzoate + Pyruvate (R05553, EC 4.1.3.38). Catalysed by 4-amino-4-deoxychorismate lyase: GIY23_21545.
THF-polyglutamate <=> THF-polyglutamate. ATP + THF-polyglutamate(n) + L-Glutamate <=> ADP + Orthophosphate + THF-polyglutamate(n+1) (R04241, EC 6.3.2.17). Catalysed by dihydrofolate synthase / folylpolyglutamate synthase: GIY23_06355.

The pathway described above: Folate biosynthesis - Allosaccharopolyspora coralli
KEGG pathway sace00790
Class: Metabolism > Metabolism of cofactors and vitamins
